Organism: Bifidobacterium angulatum DSM 20098 = JCM 7096. Proteins placed by automatic annotation (unreviewed entries).

Sub-pathway: acetyl-CoA from acetate
Step 1 of 2: acetate kinase (EC 2.7.2.1). Genes: ackA (BIFANG_03097, C4FFI9)
  acetate + ATP = acetyl phosphate + ADP [RHEA:11352]

Pathway: acetyl-CoA biosynthesis (metabolic intermediate biosynthesis) in Bifidobacterium angulatum DSM 20098 = JCM 7096.
